FMN biosynthesis in Ilyomonas limi

Class: Cofactor biosynthesis. Proteins placed by automatic annotation (unreviewed entries).

Sub-pathway: FMN from riboflavin (ATP route)
Step 1 of 1: riboflavin kinase (EC 2.7.1.26); FAD synthase (EC 2.7.7.2). Genes: FC093_14445 (A0A4U3L200)
  riboflavin + ATP = FMN + ADP + H(+) [RHEA:14357]
  FMN + ATP + H(+) = FAD + diphosphate [RHEA:17237]
